Pathway: Riboflavin metabolism - Corynebacterium macclintockiae
KEGG pathway cmal00740
Organism: Corynebacterium macclintockiae (Prokaryotes > Bacteria > Actinomycetota > Corynebacterium)
Projected from a reference pathway through KEGG orthologs, so not all of it need apply to this organism.
Only part of this genome's gene assignments is listed here.
Class: Metabolism > Metabolism of cofactors and vitamins

Reactions:
  2,5-Diamino-6-(5-phospho-D-ribosylamino)pyrimidin-4(3H)-one => 5-Amino-6-(5'-phosphoribosylamino)uracil. 2,5-Diamino-6-(5-phospho-D-ribosylamino)pyrimidin-4(3H)-one + H2O <=> 5-Amino-6-(5'-phosphoribosylamino)uracil + Ammonia (R03459, EC 3.5.4.26). Catalysed by diaminohydroxyphosphoribosylaminopyrimidine deaminase / 5-amino-6-(5-phosphoribosylamino)uracil reductase: ribD (ACMX9P_05425).
  5-Amino-6-(5'-phosphoribosylamino)uracil => 5-Amino-6-(5'-phospho-D-ribitylamino)uracil. 5-Amino-6-(5'-phospho-D-ribitylamino)uracil + NADP+ <=> 5-Amino-6-(5'-phosphoribosylamino)uracil + NADPH + H+ (R03458, EC 1.1.1.193). Catalysed by diaminohydroxyphosphoribosylaminopyrimidine deaminase / 5-amino-6-(5-phosphoribosylamino)uracil reductase: ribD.
  5-Amino-6-(1-D-ribitylamino)uracil + L-3,4-Dihydroxybutan-2-one 4-phosphate => 6,7-Dimethyl-8-(D-ribityl)lumazine. 5-Amino-6-(1-D-ribitylamino)uracil + L-3,4-Dihydroxybutan-2-one 4-phosphate <=> 6,7-Dimethyl-8-(D-ribityl)lumazine + 2 H2O + Orthophosphate (R04457, EC 2.5.1.78). Catalysed by 6,7-dimethyl-8-ribityllumazine synthase: ribH (ACMX9P_05440).
